Organism: Bifiguratus adelaidae. Proteins placed by automatic annotation (unreviewed entries).

Sub-pathway: glycerone phosphate from glycerol (oxidative route)
Step 2 of 2: glycerone kinase (EC 2.7.1.29); triokinase (EC 2.7.1.28). Genes: BZG36_02667 (A0A261Y1K7), BZG36_01149 (A0A261Y644)
  dihydroxyacetone + ATP = dihydroxyacetone phosphate + ADP + H(+) [RHEA:15773]
  D-glyceraldehyde + ATP = D-glyceraldehyde 3-phosphate + ADP + H(+) [RHEA:13941]

Pathway: glycerol fermentation (polyol metabolism) in Bifiguratus adelaidae.
